# Nucleotide excision repair - Ostrinia furnacalis (Asian corn borer)
KEGG pathway ofu03420
Organism: Ostrinia furnacalis (Asian corn borer) (Eukaryotes > Animals > Insects > Lepidoptera)
Projected from a reference pathway through KEGG orthologs, so not all of it need apply to this organism.
Class: Genetic Information Processing > Replication and repair

Nucleotide excision repair (NER) is a mechanism to recognize and repair bulky DNA damage caused by compounds, environmental carcinogens, and exposure to UV-light. In humans hereditary defects in the NER pathway are linked to at least three diseases: xeroderma pigmentosum (XP), Cockayne syndrome (CS), and trichothiodystrophy (TTD). The repair of damaged DNA involves at least 30 polypeptides within two different sub-pathways of NER known as transcription-coupled repair (TCR-NER) and global genome repair (GGR-NER). TCR refers to the expedited repair of lesions located in the actively transcribed strand of genes by RNA polymerase II (RNAP II). In GGR-NER the first step of damage recognition involves XPC-hHR23B complex together with XPE complex (in prokaryotes, uvrAB complex). The following steps of GGR-NER and TCR-NER are similar.

Genes:
* Roc1a (114365077): RING-box protein 1A [K03868; EC 2.3.2.32]
* Cul4 (114360442): cullin-4A [K10609]
* pic (114364887): DNA damage-binding protein 1 [K10610]
* Xpc (114357663): DNA repair protein complementing XP-C cells homolog [K10838]
* Rad23 (114353984): UV excision repair protein RAD23 homolog A [K10839]
* 114357199: caltractin-like isoform X1 [K10840]
* 114360673: DNA excision repair protein ERCC-6-like [K10841]
* RpII215 (114349753): DNA-directed RNA polymerase II subunit RPB1 [K03006; EC 2.7.7.6]
* RpII140 (114357367): DNA-directed RNA polymerase II subunit RPB2 [K03010; EC 2.7.7.6]
* RpII33 (114364524): DNA-directed RNA polymerase II subunit RPB3 [K03011]
* Polr2D (114356997): DNA-directed RNA polymerase II subunit Rpb4 [K03012]
* Rpb5 (114351228): DNA-directed RNA polymerases I, II, and III subunit RPABC1 [K03013]
* RpII18 (114364630): DNA-directed RNA polymerases I, II, and III subunit RPABC2 [K03014]
* Rpb7 (114357460): DNA-directed RNA polymerase II subunit RPB7 [K03015]
* Rpb8 (114353021): DNA-directed RNA polymerases I, II, and III subunit RPABC3 [K03016]
* RpII15 (114362633): DNA-directed RNA polymerase II subunit RPB9 [K03017]
* Rpb10 (114352409): DNA-directed RNA polymerases I, II, and III subunit RPABC5 [K03007]
* Rpb12 (114365778): DNA-directed RNA polymerases I, II, and III subunit RPABC4 [K03009]
* Rpb11 (114360299): DNA-directed RNA polymerase II subunit RPB11 [K03008]
* Polr2M (114362441): DNA-directed RNA polymerase II subunit GRINL1A [K21987]
* Cdk7 (114356323): cyclin-dependent kinase 7 [K02202; EC 2.7.11.22, 2.7.11.23]
* Mat1 (114364915): CDK-activating kinase assembly factor MAT1 [K10842]
* CycH (114355544): cyclin-H [K06634]
* hay (114361628): general transcription and DNA repair factor IIH helicase subunit XPB [K10843; EC 5.6.2.4]
* Xpd (114363793): general transcription and DNA repair factor IIH helicase subunit XPD [K10844; EC 5.6.2.3]
* Tfb5 (114355203): general transcription factor IIH subunit 5 [K10845]
* Tfb1 (114350949): general transcription factor IIH subunit 1 [K03141]
* Ssl1 (114353870): general transcription factor IIH subunit 2 isoform X1 [K03142]
* Tfb4 (114357833): general transcription factor IIH subunit 3 isoform X1 [K03143]
* mrn (114353546): general transcription factor IIH subunit 4 [K03144]
* mus201 (114366801): DNA repair protein complementing XP-G cells homolog isoform X1 [K10846]
* Xpac (114364318): DNA repair protein complementing XP-A cells homolog isoform X1 [K10847]
* RpA-70 (114355911): replication protein A 70 kDa DNA-binding subunit [K07466]
* RPA2 (114360713): replication protein A 32 kDa subunit [K10739]
* mei-9 (114362063): DNA repair endonuclease XPF isoform X1 [K10848; EC 3.1.-.-]
* Ercc1 (114361850): DNA excision repair protein ERCC-1 [K10849]
* PolD1 (114365302): DNA polymerase delta catalytic subunit [K02327; EC 2.7.7.7]
* PolD2 (114366266): DNA polymerase delta small subunit [K02328]
* 114360206: DNA polymerase delta subunit 3 [K03504]
* DNApol-epsilon58 (114358240): DNA polymerase epsilon subunit 2 [K02325; EC 2.7.7.7]
* Chrac-14 (114351895): DNA polymerase epsilon subunit 3 [K02326; EC 2.7.7.7]
* PolE4 (114354276): DNA polymerase epsilon subunit 4 [K03506; EC 2.7.7.7]
* Pcna (114363354): proliferating cell nuclear antigen [K04802]
* Gnf1 (114350935): replication factor C subunit 1 isoform X1 [K10754]
* 114355748: replication factor C subunit 4 [K10755]
* RfC4 (114358904): replication factor C subunit 2 [K10755]
* RfC3 (114360964): ras-related protein Rab-28 isoform X1 [K10756]
* RfC38 (114365443): replication factor C subunit 3 [K10756]
